Organism: Acinetobacter guerrae. Proteins placed by automatic annotation (unreviewed entries).

Sub-pathway: protoheme from protoporphyrin-IX
Step 1 of 1: protoporphyrin ferrochelatase (EC 4.98.1.1); coproporphyrin ferrochelatase (EC 4.99.1.9). Genes: hemH (D7V21_07010, A0A3A8EWQ5)
  heme b + 2 H(+) = protoporphyrin IX + Fe(2+) [RHEA:22584]
  Fe-coproporphyrin III + 2 H(+) = coproporphyrin III + Fe(2+) [RHEA:49572]

Pathway: protoheme biosynthesis (porphyrin-containing compound metabolism) in Acinetobacter guerrae.
